Urate degradation in Leptonychotes weddellii

Class: Purine metabolism. Proteins placed by automatic annotation (unreviewed entries).

Sub-pathway: (S)-allantoin from urate
Step 1 of 3: factor independent urate hydroxylase (EC 1.7.3.3). Genes: LOC102731882 (A0A2U3XZW1)
  urate + O2 + H2O = 5-hydroxyisourate + H2O2 [RHEA:21368]
Step 3 of 3: 2-oxo-4-hydroxy-4-carboxy-5-ureidoimidazoline decarboxylase (EC 4.1.1.97). Genes: URAD (A0A2U3YYY9)
  5-hydroxy-2-oxo-4-ureido-2,5-dihydro-1H-imidazole-5-carboxylate + H(+) = (S)-allantoin + CO2 [RHEA:26301]
